# Photosynthesis > photophosphorylation > linear electron flow > ferredoxin-NADP reductase (FNR) activity > FNR membrane-tethering > FNR-recruitment protein (TROL)

Organism: Eucalyptus grandis
Source: MapMan bin assignment (PLAZA 5.0)

Genes assigned to this bin (1):
- LOC104443375 (rhodanese-like domain-containing protein 4, chloroplastic)

Identifier: 1.1.5.2.2.1
Parent bin: Photosynthesis > photophosphorylation > linear electron flow > ferredoxin-NADP reductase (FNR) activity > FNR membrane-tethering
